Transport, extracellular in Desulfonatronum lacustre DSM 10312
Subsystem of EMBL GEMs Desulfonatronum lacustre DSM 10312, a genome-scale metabolic model of Desulfonatronum lacustre DSM 10312. It holds 28 reactions and 18 genes.
The model file names no subsystems; reactions are grouped by the subsystem or pathway that their identifiers have in BiGG, VMH, KEGG or MetaCyc, so a group may be only a fragment of its pathway.

reaction | equation | compartment | EC | gene rule | PMID
ACALDt: Acetaldehyde reversible transport | Acetaldehyde [extracellular space] <=> Acetaldehyde [cytosol] | several | - | none (spontaneous) | -
ADEt2: Adenine transport in via proton symport | Adenine [extracellular space] + H+ [extracellular space] => Adenine [cytosol] + H+ [cytosol] | several | - | WP_028571817.1 | -
ARAB_Dt: D arabinose reversible transport | D Arabinose [extracellular space] <=> D Arabinose [cytosol] | several | - | - | -
BUTt2r: Butyrate transport via proton symport, reversible | Butyrate (n-C4:0) [extracellular space] + H+ [extracellular space] <=> Butyrate (n-C4:0) [cytosol] + H+ [cytosol] | several | - | - | -
CHLt2: Choline transport via proton symport | Choline [extracellular space] + H+ [extracellular space] <=> Choline [cytosol] + H+ [cytosol] | several | - | WP_035261248.1 | -
CO2t: CO2 transporter via diffusion | CO2 [extracellular space] <=> CO2 [cytosol] | several | - | none (spontaneous) | -
DADNt2: Deoxyadenosine transport in via proton symport | Deoxyadenosine [extracellular space] + H+ [extracellular space] => Deoxyadenosine [cytosol] + H+ [cytosol] | several | - | WP_028571342.1 | -
DCYTt2: Deoxycytidine transport in via proton symport | Deoxycytidine [extracellular space] + H+ [extracellular space] => Deoxycytidine [cytosol] + H+ [cytosol] | several | - | WP_028571342.1 | -
D_LACt2: D lactate transport via proton symport | H+ [extracellular space] + D-Lactate [extracellular space] <=> H+ [cytosol] + D-Lactate [cytosol] | several | - | WP_028571025.1 | -
DURIt2: Deoxyuridine transport in via proton symport | Deoxyuridine [extracellular space] + H+ [extracellular space] => Deoxyuridine [cytosol] + H+ [cytosol] | several | - | WP_028571342.1 | -
GLYCLTt2r: Glycolate transport via proton symport, reversible | Glycolate [extracellular space] + H+ [extracellular space] <=> Glycolate [cytosol] + H+ [cytosol] | several | - | WP_028571025.1 | -
GUAt2r: Guanine reversible transport via proton symport | Guanine [extracellular space] + H+ [extracellular space] => Guanine [cytosol] + H+ [cytosol] | several | - | WP_028571817.1 | -
H2Ot: H2O transport via diffusion | H2O [extracellular space] <=> H2O [cytosol] | several | - | none (spontaneous) | -
H2St | Hydrogen sulfide [extracellular space] <=> Hydrogen sulfide [cytosol] | several | - | none (spontaneous) | -
Kt2r: Potassium reversible transport  via proton symport | H+ [extracellular space] + Potassium [extracellular space] => H+ [cytosol] + Potassium [cytosol] | several | - | WP_028571623.1 or WP_028572983.1 | -
L_LACt2r: L lactate reversible transport via proton symport | H+ [extracellular space] + L-Lactate [extracellular space] <=> H+ [cytosol] + L-Lactate [cytosol] | several | - | WP_028571025.1 | -
MALTPTabc: Maltopentaose transport via ABC system | ATP [cytosol] + H2O [cytosol] + Maltopentaose [extracellular space] => ADP [cytosol] + H+ [cytosol] + Maltopentaose [cytosol] + Phosphate [cytosol] | several | - | - | -
MEOHt2: Methanol diffusion | Methanol [extracellular space] <=> Methanol [cytosol] | several | - | - | -
NAt3_1: Sodium proton antiporter  HNA is 11 | Sodium [cytosol] + H+ [extracellular space] => H+ [cytosol] + Sodium [extracellular space] | several | - | WP_028571202.1 or WP_028571203.1 or WP_028573367.1 or WP_051434303.1 or WP_084031816.1 or WP_084031823.1 | -
NH4t: Ammonia reversible transport | Ammonium [extracellular space] <=> Ammonium [cytosol] | several | - | WP_035261734.1 (can also be spontaneous) | -
O2t: O2 transport  diffusion | O2 [extracellular space] <=> O2 [cytosol] | several | - | none (spontaneous) | -
PIt2r: Phosphate reversible transport via symport | H+ [extracellular space] + Phosphate [extracellular space] <=> H+ [cytosol] + Phosphate [cytosol] | several | - | WP_028571284.1 or WP_084031827.1 | -
PROt2r: L proline reversible transport via proton symport | H+ [extracellular space] + L-Proline [extracellular space] <=> H+ [cytosol] + L-Proline [cytosol] | several | - | WP_028570925.1 | -
PTRCORNt7: Putrescine/ornithine antiporter | Ornithine [cytosol] + Putrescine [extracellular space] <=> Putrescine [cytosol] + Ornithine [extracellular space] | several | - | - | -
SO4t4_2: SO4t4 2 | 2 Sodium [extracellular space] + Sulfate [extracellular space] => 2 Sodium [cytosol] + Sulfate [cytosol] | several | - | WP_028571706.1 | -
THMt2: Thiamine transport in via proton symport | H+ [extracellular space] + Thiamin [extracellular space] => H+ [cytosol] + Thiamin [cytosol] | several | - | - | -
URAt: Uracil transport via facilated diffusion | Uracil [extracellular space] <=> Uracil [cytosol] | several | - | WP_035261930.1 | -
URIt2: Uridine transport in via proton symport | H+ [extracellular space] + Uridine [extracellular space] => H+ [cytosol] + Uridine [cytosol] | several | - | WP_028571342.1 | -

Genes: WP_028571817.1, WP_035261248.1, WP_028571342.1, WP_028571025.1, WP_028571623.1, WP_028572983.1, WP_028571202.1, WP_028571203.1, WP_028573367.1, WP_051434303.1, WP_084031816.1, WP_084031823.1, WP_035261734.1, WP_028571284.1, WP_084031827.1, WP_028570925.1, WP_028571706.1, WP_035261930.1